EMBL GEMs Dinoroseobacter shibae DFL 12 DSM 16493: Alternate Carbon Metabolism
Organism: Dinoroseobacter shibae DFL 12 DSM 16493
99 reactions and 96 genes.
The model file names no subsystems; reactions are grouped by the subsystem or pathway that their identifiers have in BiGG, VMH, KEGG or MetaCyc, so a group may be only a fragment of its pathway.

1. 2-dehydro-D-gluconate reductase (NADH)
   H+ + NADH + 2-Dehydro-D-gluconate => D-Gluconate + NAD+  (cytosol)
   Genes: WP_012179304.1

2. 5-dehydro-D-gluconate reductase, EC 1.1.1.69
   5-Dehydro-D-gluconate + H+ + NADPH <=> D-Gluconate + NADP+  (cytosol)
   Genes: WP_012177231.1 or WP_012178030.1

3. 2-dehydro-D-gluconate reductase (NADPH), EC 1.1.1.215
   H+ + NADPH + 2-Dehydro-D-gluconate => D-Gluconate + NADP+  (cytosol)
   Genes: WP_012179304.1

4. 2hh24dd hydratase
   H2O + 2-Hydroxyhepta-2-4-dienedioate => 2,4-Dihydroxyhept-2-enedioate  (cytosol)
   Genes: WP_012177556.1

5. 2,4-dihydroxyhept-2-ene-1,7-dioic acid aldolase, EC 4.1.2.52
   2,4-Dihydroxyhept-2-enedioate => Pyruvate + Succinic semialdehyde  (cytosol)
   Genes: WP_012178319.1 or (WP_012178319.1 and WP_012179247.1)

6. 2-dehydro-3-deoxy-6-phosphogalactonate aldolase, EC 4.1.2.55
   2-Dehydro-3-deoxy-D-galactonate 6-phosphate <=> Glyceraldehyde 3-phosphate + Pyruvate  (cytosol)
   Genes: WP_012177913.1

7. Methylisocitrate lyase, EC 4.1.3.30
   Methylisocitrate <=> Pyruvate + Succinate  (cytosol)
   Genes: WP_050757872.1

8. 3-oxoacid CoA-transferase (Succinyl-CoA: 3-methylbutanoate)
   Succinyl-CoA + 3-Methylbutanoic acid <=> Succinate + Isovaleryl-CoA  (cytosol)

9. 4-methyl-2-oxopentaoate dehydrogenase (ferredoxin)
   4-Methyl-2-oxopentanoate + CoA + Ferredoxin (oxidized form 4:2) <=> CO2 + H+ + Isovaleryl-CoA + Ferredoxin (reduced form 4:2)  (cytosol)

10. Arabinose-5-phosphate isomerase, EC 5.3.1.13
   D-Ribulose 5-phosphate <=> D-Arabinose 5-phosphate  (cytosol)
   Genes: WP_012180244.1

11. Alcohol dehydrogenase (glycerol), EC 1.1.1.72
   D-Glyceraldehyde + H+ + NADH <=> Glycerol + NAD+  (cytosol)
   Genes: WP_012176785.1 or WP_012177151.1

12. Glycerol kinase, EC 2.7.1.30
   ATP + Glycerol => ADP + Glycerol 3-phosphate + H+  (cytosol)
   Genes: WP_044028119.1

13. Glycerol-3-phosphate dehydrogenase (NADP), EC 1.1.1.94
   Glycerol 3-phosphate + NADP+ <=> Dihydroxyacetone phosphate + H+ + NADPH  (cytosol)
   Genes: WP_012187223.1

14. L-fuculose 1-phosphate aldolase, EC 4.1.2.17
   L-Fuculose 1-phosphate <=> Dihydroxyacetone phosphate + L-Lactaldehyde  (cytosol)
   Genes: WP_012177201.1 or WP_012178225.1

15. Rhamnulose-1-phosphate aldolase, EC 4.1.2.19
   L-Rhamnulose 1-phosphate <=> Dihydroxyacetone phosphate + L-Lactaldehyde  (cytosol)

16. Lactaldehyde dehydrogenase, EC 1.2.1.22
   H2O + L-Lactaldehyde + NAD+ => 2 H+ + L-Lactate + NADH  (cytosol)
   Genes: WP_012176785.1 or WP_012177768.1 or WP_012179678.1

17. Aldehyde dehydrogenase (phenylacetaldehyde, NAD), EC 1.2.1.5
   H2O + NAD+ + Phenylacetaldehyde <=> 2 H+ + NADH + Phenylacetic acid  (cytosol)
   Genes: WP_012178097.1 or WP_012179682.1 or WP_012187090.1

18. Phenylacetate-CoA ligase, EC 6.2.1.30
   ATP + CoA + Phenylacetic acid => AMP + Phenylacetyl-CoA + Diphosphate  (cytosol)
   Genes: WP_012177061.1 or WP_012187217.1

19. Ring 1,2-phenylacetyl-CoA epoxidase (NADPH)
   H+ + NADPH + O2 + Phenylacetyl-CoA => H2O + NADP+ + Ring 1,2-epoxyphenylacetyl-CoA  (cytosol)

20. Ring 1,2-epoxyphenylacetyl-CoA isomerase (oxepin-CoA forming)
   Ring 1,2-epoxyphenylacetyl-CoA <=> 2-oxepin-2(3H)-ylideneacetyl-CoA  (cytosol)
   Genes: WP_012178425.1

21. Oxepin-CoA hydrolase/ 3-oxo-5,6-dehydrosuberyl-CoA semialdehyde dehydrogenase (NADP+)
   2-oxepin-2(3H)-ylideneacetyl-CoA + 2 H2O + NADP+ => 3-oxo-5,6-dehydrosuberyl-CoA + 2 H+ + NADPH  (cytosol)
   Genes: WP_012187220.1

22. 3-oxo-5,6-dehydrosuberyl-CoA thiolase, EC 2.3.1.223
   3-oxo-5,6-dehydrosuberyl-CoA + CoA => 2,3-dehydroadipyl-CoA + Acetyl-CoA  (cytosol)
   Genes: WP_012178425.1 and WP_012187210.1

23. 2,3-dehydroadipyl-CoA hydratase, EC 4.2.1.17
   2,3-dehydroadipyl-CoA + H2O <=> (3S)-3-Hydroxyadipyl-CoA  (cytosol)
   Genes: WP_012178276.1

24. 3-hydroxyadipyl-CoA dehydrogenase (NAD+), EC 1.1.1.35
   (3S)-3-Hydroxyadipyl-CoA + NAD+ <=> H+ + NADH + 3-Oxoadipyl-CoA  (cytosol)

25. Aldehyde dehydrogenase (propanal, NADP)
   H2O + NADP+ + Propanal => 2 H+ + NADPH + Propionate (n-C3:0)  (cytosol)
   Genes: WP_012177768.1

26. Acetate-CoA ligase (ADP-forming), EC 6.2.1.13
   ATP + CoA + Propionate (n-C3:0) => ADP + Phosphate + Propanoyl-CoA  (cytosol)
   Genes: WP_012178071.1

27. Phosphate acetyltransferase, EC 2.3.1.8
   Phosphate + Propanoyl-CoA => CoA + Propanoyl phosphate  (cytosol)
   Genes: WP_012178497.1

28. Propionate kinase, EC 2.7.2.15
   ADP + Propanoyl phosphate <=> ATP + Propionate (n-C3:0)  (cytosol)
   Genes: WP_012177310.1

29. Aldehyde dehydrogenase (butanal, NAD)
   Butanal + H2O + NAD+ => Butyrate (n-C4:0) + 2 H+ + NADH  (cytosol)
   Genes: WP_012179678.1

30. Allantoate amidohydrolase, EC 3.5.3.9
   Allantoate + 2 H+ + 2 H2O => CO2 + 2 Ammonium + (-)-Ureidoglycolate  (cytosol)

31. L-fucose isomerase, EC 5.3.1.3
   D Arabinose <=> D-Ribulose  (cytosol)
   Genes: WP_012180123.1

32. Arginine deiminase, EC 3.5.3.6
   L-Arginine + H2O => L-Citrulline + Ammonium  (cytosol)
   Genes: WP_012177110.1

33. 3,5-cyclic-nucleotide phosphodiesterase
   H2O + Cyclic diguanosine monophosphate => H+ + 5-Phosphoguanylyl(3->5)guanosine  (cytosol)
   Genes: WP_012177008.1 or WP_012177868.1 or WP_012178180.1 or WP_012179475.1

34. Cytidine hydrolase, EC 3.2.2.8
   Cytidine + H2O => Cytosine + D-Ribose  (cytosol)
   Genes: WP_012177830.1

35. Ribokinase, EC 2.7.1.15
   ATP + D-Ribose => ADP + H+ + Alpha-D-Ribose 5-phosphate  (cytosol)
   Genes: WP_012178646.1

36. Phosphopentomutase, EC 5.4.2, 5.4.2.2, 5.4.2.7
   Alpha-D-Ribose 1-phosphate <=> Alpha-D-Ribose 5-phosphate  (cytosol)
   Genes: WP_012177507.1 or WP_012178572.1 or WP_012178690.1

37. Dihydroxyacetone phosphotransferase, EC 2.7.1.121
   Dihydroxyacetone + Phosphoenolpyruvate => Dihydroxyacetone phosphate + Pyruvate  (cytosol)
   Genes: WP_012176889.1 and WP_012177204.1 and WP_012177205.1 and WP_012178732.1

38. L-fucose isomerase, EC 5.3.1.3
   L-Fucose <=> L-fuculose  (cytosol)

39. L-fuculokinase, EC 2.7.1.51
   ATP + L-fuculose => ADP + L-Fuculose 1-phosphate + H+  (cytosol)
   Genes: WP_012179094.1

40. Formyl-CoA Transferase, EC 2.8.3.16
   Formyl-CoA + Oxalate <=> Formate + Oxalyl-CoA  (cytosol)
   Genes: WP_012178104.1 or WP_012179990.1

41. Glycerol-2-phosphate phosphatase, EC 3.1.3.19
   Glycerol 2-phosphate + H2O => Glycerol + Phosphate  (cytosol)
   Genes: WP_012177871.1

42. Galactarate dehydratase, EC 4.2.1.42
   D-Galactarate => 5-Dehydro-4-deoxy-D-glucarate + H2O  (cytosol)
   Genes: WP_012178708.1

43. 5-dehydro-4-deoxyglucarate aldolase, EC 4.1.2.20
   5-Dehydro-4-deoxy-D-glucarate => 2-Hydroxy-3-oxopropanoate + Pyruvate  (cytosol)
   Genes: WP_012179805.1

44. Hydroxypyruvate isomerase, EC 5.3.1.22
   Hydroxypyruvate <=> 2-Hydroxy-3-oxopropanoate  (cytosol)
   Genes: WP_012178226.1

45. Tartronate semialdehyde reductase, EC 1.1.1.60
   2-Hydroxy-3-oxopropanoate + H+ + NADH <=> (R)-Glycerate + NAD+  (cytosol)
   Genes: WP_012179708.1 or WP_012187498.1

46. Galactonate dehydratase, EC 4.2.1.6
   D-Galactonate => 2-Dehydro-3-deoxy-D-galactonate + H2O  (cytosol)
   Genes: WP_012177913.1 or WP_012179112.1

47. 2-dehydro-3-deoxygalactonokinase, EC 2.7.1.58
   2-Dehydro-3-deoxy-D-galactonate + ATP => 2-Dehydro-3-deoxy-D-galactonate 6-phosphate + ADP + H+  (cytosol)
   Genes: WP_012177914.1

48. A-galactosidase (melibiose), EC 3.2.1.22
   H2O + Melibiose => D-Galactose + D-Glucose  (cytosol)
   Genes: WP_012177917.1

49. Galactokinase, EC 2.7.1.6
   ATP + D-Galactose <=> ADP + Alpha-D-Galactose 1-phosphate + H+  (cytosol)

50. UDPglucose--hexose-1-phosphate uridylyltransferase, EC 2.7.7.12
   Alpha-D-Galactose 1-phosphate + UDPglucose <=> D-Glucose 1-phosphate + UDPgalactose  (cytosol)

51. Phosphoglucomutase, EC 5.4.2.5
   D-Glucose 1-phosphate <=> D-Glucose 6-phosphate  (cytosol)
   Genes: WP_012177223.1 or WP_012178348.1 or WP_012178572.1

52. UDPglucose 4-epimerase, EC 5.1.3.2
   UDPglucose <=> UDPgalactose  (cytosol)
   Genes: WP_012178626.1 or WP_012178628.1 or WP_012179710.1 or WP_012187259.1

53. Xylose isomerase, EC 5.3.1.5
   D-Glucose <=> D-Fructose  (cytosol)
   Genes: WP_012178666.1

54. Hexokinase (D-fructose:ATP), EC 2.7.1.4
   ATP + D-Fructose => ADP + D-Fructose 6-phosphate + H+  (cytosol)
   Genes: WP_012178219.1 or WP_012179458.1

55. Mannose-6-phosphate isomerase, EC 5.3.1.8
   D-Mannose 6-phosphate <=> D-Fructose 6-phosphate  (cytosol)

56. Sorbitol-6-phosphate dehydrogenase, EC 1.1.1.140
   NAD+ + D-Sorbitol 6-phosphate <=> D-Fructose 6-phosphate + H+ + NADH  (cytosol)
   Genes: WP_012179101.1

57. Glucuronate isomerase (D-glucuronate), EC 5.3.1.12
   D-Glucuronate <=> D-Fructuronate  (cytosol)

58. Mannonate oxidoreductase, EC 1.1.1.57
   D-Mannonate + NAD+ <=> D-Fructuronate + H+ + NADH  (cytosol)
   Genes: WP_012177643.1

59. Hydroxypyruvate reductase (NADH), EC 1.1.1.81
   H+ + Hydroxypyruvate + NADH => (R)-Glycerate + NAD+  (cytosol)
   Genes: WP_012177268.1 or WP_012179304.1 or WP_012179631.1 or WP_012179978.1

60. Hydroxypyruvate reductase (NADPH), EC 1.1.1.81
   H+ + Hydroxypyruvate + NADPH => (R)-Glycerate + NADP+  (cytosol)
   Genes: WP_012177268.1 or WP_012179304.1

61. Ketoinositol reductase
   Myo-Inositol + NADP+ <=> H+ + NADPH + 2-Inosose  (cytosol)
   Genes: WP_012177937.1

62. B-galactosidase, EC 3.2.1.23
   H2O + Lactose => D-Galactose + D-Glucose  (cytosol)
   Genes: WP_012177911.1

63. Malate decarboxylating oxidoreductase (decarboxylating), EC 1.1.1.83
   D-Malate + NAD+ => CO2 + NADH + Pyruvate  (cytosol)
   Genes: WP_012177452.1 or WP_012180052.1

64. 2-methylcitrate dehydratase, EC 4.2.1.79
   2-Methylcitrate => Cis-2-Methylaconitate + H2O  (cytosol)

65. 2-methylisocitrate dehydratase, EC 4.2.1.99
   Cis-2-Methylaconitate + H2O <=> Methylisocitrate  (cytosol)
   Genes: WP_012178523.1 or WP_012178730.1

66. Maltodextrin glucosidase (maltoheptaose), EC 3.2.1.20
   H2O + Maltoheptaose => D-Glucose + Maltohexaose  (cytosol)
   Genes: WP_012178321.1

67. Maltodextrin glucosidase (maltohexaose), EC 3.2.1.20
   H2O + Maltohexaose => D-Glucose + Maltopentaose  (cytosol)
   Genes: WP_012178321.1

68. Maltodextrin glucosidase (maltopentaose), EC 3.2.1.74
   H2O + Maltopentaose => D-Glucose + Maltotetraose  (cytosol)
   Genes: WP_012178321.1

69. Maltodextrin glucosidase (maltotetraose)
   H2O + Maltotetraose => D-Glucose + Maltotriose  (cytosol)
   Genes: WP_012178321.1

70. Maltodextrin glucosidase (maltotriose), EC 3.2.1.20
   H2O + Maltotriose => D-Glucose + Maltose  (cytosol)
   Genes: WP_012178321.1

71. Maltose trehalose isomerase, EC 5.4.99.16
   Trehalose <=> Maltose  (cytosol)
   Genes: WP_012178496.1

72. Methylmalonyl-CoA mutase
   Succinyl-CoA => (S)-Methylmalonyl-CoA  (cytosol)
   Genes: WP_012177403.1

73. Methylmalonyl-CoA decarboxylase, EC 4.1.1.9
   H+ + (S)-Methylmalonyl-CoA => CO2 + Propanoyl-CoA  (cytosol)

74. Methylmalonyl-CoA epimerase, EC 5.1.99.1
   (R)-Methylmalonyl-CoA <=> (S)-Methylmalonyl-CoA  (cytosol)
   Genes: WP_012179291.1 or WP_012187170.1

75. Methylmalonyl-CoA mutase, EC 5.4.99.2
   Succinyl-CoA => (R)-Methylmalonyl-CoA  (cytosol)
   Genes: WP_012177403.1

76. D-mannonate hydrolyase, EC 4.2.1.8
   D-Mannonate => 2-Dehydro-3-deoxy-D-gluconate + H2O  (cytosol)

77. Phosphoglycolate phosphatase, EC 3.1.3.18
   2-Phosphoglycolate + H2O => Glycolate + Phosphate  (cytosol)
   Genes: WP_012177223.1 or WP_012179421.1 or WP_012179479.1

78. Glycolate oxidase
   Glycolate + Ubiquinone-8 => Glyoxylate + Ubiquinol-8  (cytosol)
   Genes: (WP_012179556.1 and WP_012179557.1) or (WP_012179555.1 and WP_012179556.1 and WP_012179557.1)

79. Glycolate oxidase
   Glycolate + Menaquinone 8 => Glyoxylate + Menaquinol 8  (cytosol)
   Genes: (WP_012179556.1 and WP_012179557.1) or (WP_012179555.1 and WP_012179556.1 and WP_012179557.1)

80. Glycolate oxidase
   2-Demethylmenaquinone 8 + Glycolate => 2-Demethylmenaquinol 8 + Glyoxylate  (cytosol)
   Genes: (WP_012179556.1 and WP_012179557.1) or (WP_012179555.1 and WP_012179556.1 and WP_012179557.1)

81. Phosphomannomutase, EC 5.4.2.8
   D-Mannose 1-phosphate <=> D-Mannose 6-phosphate  (cytosol)
   Genes: WP_012178572.1

82. Mannose 6-phosphate phosphatase
   H2O + D-Mannose 6-phosphate => D-Mannose + Phosphate  (cytosol)
   Genes: WP_012178683.1

83. Hexokinase (D-mannose:ATP), EC 2.7.1.7
   ATP + D-Mannose => ADP + H+ + D-Mannose 6-phosphate  (cytosol)

84. Phosphopentomutase 2 (deoxyribose), EC 5.4.2.7
   2-Deoxy-D-ribose 1-phosphate <=> 2-Deoxy-D-ribose 5-phosphate  (cytosol)
   Genes: WP_012177507.1

85. Deoxyribose-phosphate aldolase, EC 4.1.2.4
   2-Deoxy-D-ribose 5-phosphate => Acetaldehyde + Glyceraldehyde 3-phosphate  (cytosol)
   Genes: WP_083768396.1

86. Aldehyde dehydrogenase (acetaldehyde, NAD), EC 1.2.1.5
   Acetaldehyde + H2O + NAD+ => Acetate + 2 H+ + NADH  (cytosol)
   Genes: WP_012177255.1 or WP_012177768.1 or WP_012178102.1 or WP_012179678.1

87. Aldehyde dehydrogenase (acetaldehyde, NADP), EC 1.2.1.5
   Acetaldehyde + H2O + NADP+ => Acetate + 2 H+ + NADPH  (cytosol)
   Genes: WP_012177768.1

88. L-rhamnose isomerase, EC 5.3.1.14
   L-Rhamnose <=> L-Rhamnulose  (cytosol)
   Genes: WP_012179102.1

89. Rhamnulokinase, EC 2.7.1.5
   ATP + L-Rhamnulose => ADP + H+ + L-Rhamnulose 1-phosphate  (cytosol)

90. Sucrose hydrolyzing enzyme, EC 3.2.1.48
   H2O + Sucrose => D-Fructose + D-Glucose  (cytosol)
   Genes: WP_012178321.1

91. Trehalose-6-phosphate hydrolase, EC 3.2.1.93
   H2O + Alpha,alpha'-Trehalose 6-phosphate => D-Glucose 6-phosphate + D-Glucose  (cytosol)
   Genes: WP_012187284.1

92. Alpha,alpha-trehalase (periplasm), EC 3.2.1.28
   H2O + Trehalose => 2 D-Glucose  (periplasm)

93. Uridine hydrolase, EC 3.2.2.3
   H2O + Uridine => D-Ribose + Uracil  (cytosol)
   Genes: WP_012177830.1

94. Xylose isomerase, EC 5.3.1.5
   D-Xylose <=> D-Xylulose  (cytosol)
   Genes: WP_012178666.1

95. Xylulokinase, EC 2.7.1.17
   ATP + D-Xylulose => ADP + H+ + D-Xylulose 5-phosphate  (cytosol)
   Genes: WP_012178667.1

96. Gamma-glutamyl-gamma aminobutyric acid dehydrogenase, EC 1.2.1.-
   Gamma-glutamyl-gamma-butyraldehyde + H2O + NADP+ <=> Gamma-glutamyl-gamma aminobutyric acid + 2 H+ + NADPH  (cytosol)
   Genes: WP_012178102.1

97. Gamma-glutamyl-gamma-aminobutyric acid hydrolase, EC 3.5.1.94
   Gamma-glutamyl-gamma aminobutyric acid + H2O => 4-Aminobutanoate + L-Glutamate  (cytosol)
   Genes: WP_012177901.1

98. Gamma glutamyl putrescine synthase, EC 6.3.1.11
   ATP + L-Glutamate + Putrescine => ADP + Gamma-glutamyl-putrescine + H+ + Phosphate  (cytosol)
   Genes: WP_012178893.1

99. Gamma glutamyl putrescine oxidase
   Gamma-glutamyl-putrescine + H2O + O2 => Gamma-glutamyl-gamma-butyraldehyde + Hydrogen peroxide + Ammonium  (cytosol)
   Genes: WP_012178894.1

Genes: WP_012179304.1, WP_012177556.1, WP_012177231.1, WP_012178030.1, WP_012180244.1, WP_012178071.1, WP_012176785.1, WP_012177151.1, WP_012178097.1, WP_012179682.1, WP_012187090.1, WP_012177255.1, WP_012177768.1, WP_012178102.1, WP_012179678.1, WP_012180123.1, WP_012177110.1, WP_012177008.1, WP_012177868.1, WP_012178180.1, WP_012179475.1, WP_012177830.1, WP_012177914.1, WP_012177913.1, WP_012178276.1, WP_012176889.1, WP_012177204.1, WP_012177205.1, WP_012178732.1, WP_012178319.1, WP_012179247.1, WP_083768396.1, WP_012179094.1, WP_012177201.1, WP_012178225.1, WP_012178104.1, WP_012179990.1, WP_012177871.1, WP_012187223.1, WP_012178708.1, WP_012179112.1, WP_012177917.1, WP_012177901.1, WP_012178894.1, WP_012178893.1, WP_012179805.1, WP_012179556.1, WP_012179557.1, WP_012179555.1, WP_044028119.1, WP_012178219.1, WP_012179458.1, WP_012178226.1, WP_012177268.1, WP_012179631.1, WP_012179978.1, WP_012177937.1, WP_012177911.1, WP_012177452.1, WP_012180052.1, WP_012177643.1, WP_050757872.1, WP_012178523.1, WP_012178730.1, WP_012178321.1, WP_012179291.1, WP_012187170.1, WP_012177403.1, WP_012178683.1, WP_012178496.1, WP_012187220.1, WP_012178425.1, WP_012187210.1, WP_012177061.1, WP_012187217.1, WP_012177223.1, WP_012179421.1, WP_012179479.1, WP_012178348.1, WP_012178572.1, WP_012177310.1, WP_012177507.1, WP_012178690.1, WP_012178497.1, WP_012178646.1, WP_012179102.1, WP_012179101.1, WP_012187284.1, WP_012179708.1, WP_012187498.1, WP_012178626.1, WP_012178628.1, WP_012179710.1, WP_012187259.1, WP_012178666.1, WP_012178667.1